Cellular respiration > oxidative phosphorylation > alternative NAD(P)H dehydrogenase activities > type-II NAD(P)H dehydrogenase activities > NAD(P)H dehydrogenase (NDC)
Lotus japonicus, MapMan bin assignment (PLAZA 5.0)

Identifier: 2.4.2.1.3
Parent bin: Cellular respiration > oxidative phosphorylation > alternative NAD(P)H dehydrogenase activities > type-II NAD(P)H dehydrogenase activities

Genes assigned to this bin (1):
- Lj4g0002141
